shisonin biosynthesis

Organism: Zea mays CML247
Source: MaizeGDB_E2P2_CML247 E2P2 pathway table (computationally predicted pathway/genome database)

Reaction steps:
1. (E)-4-coumaroyl-CoA + cyanidin-3-O-β-D-glucoside => cyanidin 3-(p-coumaroyl)-glucoside + coenzyme A (EC 2.3.1.215; RXN-8204)
   enzyme: anthocyanidin 3-O-glucoside 6''-O-acyltransferase, encoded by Zm00023ab279110
2. UDP-α-D-glucose + cyanidin 3-(p-coumaroyl)-glucoside => shisonin + UDP (EC 2.4.1; RXN-8205)
   no enzyme is linked to this step in the database
3. cyanidin-3-O-β-D-glucoside + UDP-α-D-glucose => cyanidin 3,5-di-O-β-D-glucoside + UDP (EC 2.4.1.298; RXN-8169)
   enzyme: anthocyanidin 3-O-glucoside 5-O-glucosyltransferase, encoded by Zm00023ab202150, Zm00023ab396640, Zm00023ab396650
4. (E)-4-coumaroyl-CoA + cyanidin 3,5-di-O-β-D-glucoside => shisonin + coenzyme A (EC 2.3.1; RXN-8170)
   no enzyme is linked to this step in the database
5. shisonin + malonyl-CoA => malonylshisonin + coenzyme A (EC 2.3.1.172; RXN-8171)
   no enzyme is linked to this step in the database
   follows step 2

Genes (4): Zm00023ab279110, Zm00023ab202150, Zm00023ab396640, Zm00023ab396650

Identifier: PWY-5284
Pathway class: Anthocyanin Biosynthesis
Expected taxonomic range: Magnoliopsida
Expected taxonomic range: Magnoliopsida
References: PMID 10066805, 11130659, 11809447, 12590125, 10845463, 12578391

Summary (from the reference record of this pathway):
General background: Acetylated anthocyanins have been identified in a wide variety of flowering plants contributing to the coloration of flowers [PMID 10066805] [PMID 10845463], UV protection and defense [PMID 11130659]. It has been found that anthocyanins exposed to UV irradiation are quite stable in neutral aqueous solutions supporting their biological role in blooming tissues under solar radiation. However, a change in pH or a decreasing number of molecular associations (e.g. acylation) causes the isomerization of the usually predominant E-isomers into their Z-configured counterparts which may affect their further conversion in the pathway. The color-stabilizing effect of acetylated anthocyanins has been investigated with regard to their possible usage as food colorants. Moreover, in dye-sensitized solar cells shisonin has been used as a coating pigment that contributes to light energy harvesting. Shisonin (this pathway), a mono-malonylated anthocyanin, has been found in high amounts in Labiatae. Together with the bi-malonylated anthocyanin salvianin (salvianin biosynthesis) shisonin constitutes a major flower pigment in that genus [PMID 11809447]. Both anthocyanins occur predominantly in different species, i.e. shisonin in Perilla [PMID 12590125] and salvianin in Salvia and share key enzymatic steps of their respective biosyntheses comprising glucosylation and aromatic and aliphatic acylation. About the pathway: Cyanidin 3-O-β-D-glucoside represents the starting compound that is 5-O-glucosylated [PMID 10066805] to yield cyanidin-3,5-diglucoside. The formation of shisonin, the precursor for the aliphatic acylation with malonyl-CoA to form malonylshisonin is carried out via 3-aromatic acylation with p-coumaric acid [PMID 10845463]. The exact biosynthetic route towards shisonin is still a matter of debate and the succession of 5-O-glucosylation and 3-O-acylation remains to be demonstrated. However, it has been experimentally verified that the involved enzymes, i.e. anthocyanin 5-O-glucosidase and anthocyanidin 3-aromatic acyltransferase, accept the various intermediates in both branches [PMID 10066805] Both enzymes, the 3-aromatic acyltransferase and the anthocyanin-5-O-glucoside-6'''-O-malonyltransferase [PMID 12578391] that produces malonylshisonin express high affinities towards both pelargonidin (salvianin biosynthesis) and cyanidin (shisonin biosynthesis) derived anthocyanidin intermediates forming the corresponding aromatic and aliphatic acylated compounds. Interestingly, metabolic profiling of two chemo-varietal forms of Perilla, a green and a red form, revealed that only the red form accumulates malonylshisonin. The occurrence of other primary and secondary metabolites had not been influenced indicating that specific genes encoding anthocyanin biosynthesis and regulatory proteins such as Myb and bHLH transcribtion factors account for the difference in anthocyanin production between those two anthocyanin-chemotypes of Perilla [PMID 12590125].
